A KEGG organism pathway
Organism: Xanthomonas prunicola (Prokaryotes > Bacteria > other Gammaproteobacteria > Xanthomonas)
Derived from the reference map by orthology, which does not show that the pathway is active here.

Genes
* secY (MUG10_05105): preprotein translocase subunit SecY [K03076]
* secE (MUG10_05280): preprotein translocase subunit SecE [K03073]
* secG (MUG10_18360): preprotein translocase subunit SecG [K03075]
* secD (MUG10_19100): protein translocase subunit SecD [K03072]
* secF (MUG10_19105): protein translocase subunit SecF [K03074]
* yajC (MUG10_19095): preprotein translocase subunit YajC [K03210]
* yidC (MUG10_10425): membrane protein insertase YidC [K03217]
* secA (MUG10_06070): preprotein translocase subunit SecA [K03070; EC 7.4.2.8]
* secB (MUG10_09215): protein-export chaperone SecB [K03071]
* ffh (MUG10_03330): signal recognition particle protein [K03106; EC 3.6.5.4]
* ffs (MUG10_04370): signal recognition particle sRNA small type [K01983]
* tatA (MUG10_11150): Sec-independent protein translocase subunit TatA [K03116]
* tatB (MUG10_11155): Sec-independent protein translocase protein TatB [K03117]
* tatC (MUG10_11160): twin-arginine translocase subunit TatC [K03118]
* lepB (MUG10_03135): signal peptidase I [K03100; EC 3.4.21.89]
* lspA (MUG10_03515): signal peptidase II [K03101; EC 3.4.23.36]

The pathway described above: Protein export - Xanthomonas prunicola
KEGG pathway xpr03060
Class: Genetic Information Processing > Folding, sorting and degradation

The protein export is the active transport of proteins from the cytoplasm to the exterior of the cell, or to the periplasmic compartment in Gram-negative bacteria. The sec dependent pathway is the general protein export system that transports newly synthesized proteins into or across the cell membrane. The translocation channel is formed from a conserved trimeric membrane protein complex, called the Sec61/SecY complex. The twin-arginine translocation (Tat) pathway is another protein transport system that transports folded proteins in bacteria, archaea, and chloroplasts. Many Tat systems comprise three functionally different membrane proteins, TatA, TatB, and TatC, but TatA and TatE seem to have overlapping functions, with TatA having by far the more important role.
